MapMan bin: Protein modification > phosphorylation > protein serine/threonine phosphatase superfamily > PPP Fe-Zn-dependent phosphatase families > PP2A-class  phosphatase complexes > regulatory component B1
Species: Zoysia japonica ssp. nagirizaki
Database: MapMan bin assignment (PLAZA 5.0)
Identifier: 18.4.25.1.2.3
Parent bin: Protein modification > phosphorylation > protein serine/threonine phosphatase superfamily > PPP Fe-Zn-dependent phosphatase families > PP2A-class  phosphatase complexes

Genes assigned to this bin (9):
Zjn_sc00063.1.g03150.1.es.mkhc, Zjn_sc00014.1.g09830.1.es.mkhc, Zjn_sc00177.1.g00410.1.am.mk, Zjn_sc00071.1.g01040.1.sm.mkhc, Zjn_sc00013.1.g09800.1.es.mkhc, Zjn_sc00011.1.g06090.1.sm.mkhc, Zjn_sc00024.1.g02210.1.sm.mkhc, Zjn_sc00014.1.g00300.1.sm.mkhc, Zjn_sc00013.1.g00430.1.am.mkhc
